Molybdopterin biosynthesis in Ectopseudomonas oleovorans

Class: Cofactor biosynthesis. Proteins placed by automatic annotation (unreviewed entries).

Member: molybdopterin synthase (EC 2.8.1.12). Genes: DBO86_15365 (A0A2T5PKG1)
  2 [molybdopterin-synthase sulfur-carrier protein]-C-terminal-Gly-aminoethanethioate + cyclic pyranopterin phosphate + H2O = molybdopterin + 2 [molybdopterin-synthase sulfur-carrier protein]-C-terminal Gly-Gly + 2 H(+) [RHEA:26333]
Member: molybdopterin molybdotransferase (EC 2.10.1.1). Genes: DBO86_14595 (A0A2T5PKW2)
  adenylyl-molybdopterin + molybdate = Mo-molybdopterin + AMP + H(+) [RHEA:35047]
Member: GTP 3',8-cyclase (EC 4.1.99.22). Genes: moaA (DBO86_20565, A0A2T5PHT5)
  GTP + AH2 + S-adenosyl-L-methionine = (8S)-3',8-cyclo-7,8-dihydroguanosine 5'-triphosphate + 5'-deoxyadenosine + L-methionine + A + H(+) [RHEA:49576]
Member: cyclic pyranopterin monophosphate synthase (EC 4.6.1.17). Genes: moaC (DBO86_15375, A0A061CVX4)
  (8S)-3',8-cyclo-7,8-dihydroguanosine 5'-triphosphate = cyclic pyranopterin phosphate + diphosphate [RHEA:49580]
Other members. Genes: moaB (DBO86_14590, A0A2T5PKS3)
